MapMan bin: Secondary metabolism > phenolics > flavonoid biosynthesis > aurones
Species: Punica granatum
Database: MapMan bin assignment (PLAZA 5.0)
Identifier: 9.2.2.8
Parent bin: Secondary metabolism > phenolics > flavonoid biosynthesis
Child terms with annotated genes: Secondary metabolism > phenolics > flavonoid biosynthesis > aurones > aureusidin synthase (1)

Secondary metabolism > phenolics > flavonoid biosynthesis > aurones > aureusidin synthase (1):
- PGR004G2787
